A KEGG organism pathway
Organism: Sulfurimonas autotrophica (Prokaryotes > Bacteria > Campylobacterota > Sulfurimonas)
Genes are placed on KEGG's reference pathway by orthology. The organism may not use every step.

## Genes
  Saut_0919: SSU ribosomal protein S1P [K02945]
  Saut_0399: SSU ribosomal protein S2P [K02967]
  Saut_0221: SSU ribosomal protein S3P [K02982]
  Saut_0291: SSU ribosomal protein S4P [K02986]
  Saut_0232: SSU ribosomal protein S5P [K02988]
  Saut_1710: SSU ribosomal protein S6P [K02990]
  Saut_0321: SSU ribosomal protein S7P [K02992]
  Saut_0229: SSU ribosomal protein S8P [K02994]
  Saut_1946: SSU ribosomal protein S9P [K02996]
  Saut_0214: SSU ribosomal protein S10P [K02946]
  Saut_0290: SSU ribosomal protein S11P [K02948]
  Saut_0320: SSU ribosomal protein S12P [K02950]
  Saut_0289: SSU ribosomal protein S13P [K02952]
  Saut_0228: SSU ribosomal protein S14P [K02954]
  Saut_0745: SSU ribosomal protein S15P [K02956]
  Saut_1759: SSU ribosomal protein S16P [K02959]
  Saut_0224: SSU ribosomal protein S17P [K02961]
  Saut_1712: SSU ribosomal protein S18P [K02963]
  Saut_0219: SSU ribosomal protein S19P [K02965]
  Saut_2122: SSU ribosomal protein S20P [K02968]
  Saut_0017: SSU ribosomal protein S21P [K02970]
  Saut_0315: LSU ribosomal protein L1P [K02863]
  Saut_0218: LSU ribosomal protein L2P [K02886]
  Saut_0215: LSU ribosomal protein L3P [K02906]
  Saut_0216: LSU ribosomal protein L4P [K02926]
  Saut_0227: LSU ribosomal protein L5P [K02931]
  Saut_0230: LSU ribosomal protein L6P [K02933]
  Saut_0317: LSU ribosomal protein L12P [K02935]
  Saut_0876: LSU ribosomal protein L9P [K02939]
  Saut_0316: LSU ribosomal protein L10P [K02864]
  Saut_0314: LSU ribosomal protein L11P [K02867]
  Saut_1947: LSU ribosomal protein L13P [K02871]
  Saut_0225: LSU ribosomal protein L14P [K02874]
  Saut_0233: LSU ribosomal protein L15P [K02876]
  Saut_0222: LSU ribosomal protein L16P [K02878]
  Saut_0293: LSU ribosomal protein L17P [K02879]
  Saut_0231: LSU ribosomal protein L18P [K02881]
  Saut_1755: LSU ribosomal protein L19P [K02884]
  Saut_2014: LSU ribosomal protein L20P [K02887]
  Saut_0763: LSU ribosomal protein L21P [K02888]
  Saut_0220: LSU ribosomal protein L22P [K02890]
  Saut_0217: LSU ribosomal protein L23P [K02892]
  Saut_0226: LSU ribosomal protein L24P [K02895]
  Saut_1654: LSU ribosomal protein L25P [K02897]
  Saut_0764: LSU ribosomal protein L27P [K02899]
  Saut_0575: LSU ribosomal protein L28P [K02902]
  Saut_0223: LSU ribosomal protein L29P [K02904]
  Saut_1917: LSU ribosomal protein L31P [K02909]
  Saut_0514: LSU ribosomal protein L32P [K02911]
  Saut_1670: LSU ribosomal protein L34P [K02914]
  Saut_2015: LSU ribosomal protein L35P [K02916]
  Saut_R0048: 16S ribosomal RNA [K01977]
  Saut_R0041: 16S ribosomal RNA [K01977]
  Saut_R0058: 16S ribosomal RNA [K01977]
  Saut_R0021: 16S ribosomal RNA [K01977]
  Saut_R0023: 23S ribosomal RNA [K01980]
  Saut_R0039: 23S ribosomal RNA [K01980]
  Saut_R0056: 23S ribosomal RNA [K01980]
  Saut_R0046: 23S ribosomal RNA [K01980]
  Saut_R0024: 5S ribosomal RNA [K01985]
  Saut_R0045: 5S ribosomal RNA [K01985]
  Saut_R0055: 5S ribosomal RNA [K01985]
  Saut_R0038: 5S ribosomal RNA [K01985]

This pathway is Ribosome - Sulfurimonas autotrophica.
KEGG pathway sua03010
Class: Genetic Information Processing > Translation
